C21-steroid hormone metabolism in Epinephelus coioides

Class: Lipid metabolism. Proteins placed by automatic annotation (unreviewed entries).

Member: cholesterol monooxygenase (side-chain-cleaving) (EC 1.14.15.6). Genes: CYP11a1 (C1KAE9)
  6 reduced [adrenodoxin] + cholesterol + 3 O2 + 6 H(+) = 4-methylpentanal + pregnenolone + 6 oxidized [adrenodoxin] + 4 H2O [RHEA:35739]
